Organism: Spiroplasma turonicum. Proteins placed by automatic annotation (unreviewed entries).

Sub-pathway: D-glyceraldehyde 3-phosphate and glycerone phosphate from D-glucose
Step 2 of 4: glucose-6-phosphate isomerase (EC 5.3.1.9). Genes: pgi (STURON_00222, A0A0K1P5A4)
  alpha-D-glucose 6-phosphate = beta-D-fructose 6-phosphate [RHEA:11816]
Step 3 of 4: 6-phosphofructokinase (EC 2.7.1.11). Genes: pfkA (STURON_00919, A0A0K1P7A0)
  beta-D-fructose 6-phosphate + ATP = beta-D-fructose 1,6-bisphosphate + ADP + H(+) [RHEA:16109]

Sub-pathway: D-glyceraldehyde 3-phosphate from glycerone phosphate
Step 1 of 1: triose-phosphate isomerase (EC 5.3.1.1). Genes: tpiA (STURON_00968, A0A0K1P7P4)
  D-glyceraldehyde 3-phosphate = dihydroxyacetone phosphate [RHEA:18585]

Sub-pathway: pyruvate from D-glyceraldehyde 3-phosphate
Step 2 of 5: phosphoglycerate kinase (EC 2.7.2.3). Genes: pgk (STURON_00169, A0A0K1P552)
  (2R)-3-phosphoglycerate + ATP = (2R)-3-phospho-glyceroyl phosphate + ADP [RHEA:14801]
Step 3 of 5: phosphoglycerate mutase (2,3-diphosphoglycerate-dependent) (EC 5.4.2.11); phosphoglycerate mutase (2,3-diphosphoglycerate-independent) (EC 5.4.2.12). Genes: pgm (STURON_00966, A0A0K1P8I1)
  (2R)-2-phosphoglycerate = (2R)-3-phosphoglycerate [RHEA:15901]
Step 4 of 5: phosphopyruvate hydratase (EC 4.2.1.11). Genes: eno (STURON_00940, A0A0K1P786)
  (2R)-2-phosphoglycerate = phosphoenolpyruvate + H2O [RHEA:10164]
Step 5 of 5: pyruvate kinase (EC 2.7.1.40). Genes: pyk (STURON_00917, A0A0K1P7A5), pyk (STURON_00918, A0A0K1P7K0)
  pyruvate + ATP = phosphoenolpyruvate + ADP + H(+) [RHEA:18157]

Pathway: glycolysis (carbohydrate degradation) in Spiroplasma turonicum.
